# Biotin metabolism - Pseudoduganella chitinolytica
KEGG pathway tct00780
Organism: Pseudoduganella chitinolytica (Prokaryotes > Bacteria > Betaproteobacteria > Pseudoduganella)
Derived from the reference map by orthology, which does not show that the pathway is active here.
Class: Metabolism > Metabolism of cofactors and vitamins

Biotin biosynthesis, pimeloyl-ACP/CoA => biotin (module M00123, complete in this genome):
Step 1: Pimeloyl-[acyl-carrier protein] => 8-Amino-7-oxononanoate. Pimeloyl-[acyl-carrier protein] + L-Alanine <=> 8-Amino-7-oxononanoate + Acyl-carrier protein + CO2 (R10124, EC 2.3.1.47). Catalysed by 8-amino-7-oxononanoate synthase: PX653_08055, bioF (PX653_22015).
Step 2: New starting compound: Pimeloyl-CoA => 8-Amino-7-oxononanoate. Pimeloyl-CoA + L-Alanine <=> 8-Amino-7-oxononanoate + CoA + CO2 (R03210, EC 2.3.1.47). Catalysed by 8-amino-7-oxononanoate synthase: PX653_08055, bioF.
Step 3: 8-Amino-7-oxononanoate => 7,8-Diaminononanoate. S-Adenosyl-L-methionine + 8-Amino-7-oxononanoate <=> S-Adenosyl-4-methylthio-2-oxobutanoate + 7,8-Diaminononanoate (R03231, EC 2.6.1.62). Catalysed by adenosylmethionine---8-amino-7-oxononanoate aminotransferase: bioA (PX653_22020).
Step 4: 7,8-Diaminononanoate => Dethiobiotin. ATP + 7,8-Diaminononanoate + CO2 <=> ADP + Orthophosphate + Dethiobiotin (R03182, EC 6.3.3.3). Catalysed by dethiobiotin synthetase: bioD (PX653_22010).
Step 5: Dethiobiotin => Biotin. Dethiobiotin + Sulfur donor + 2 S-Adenosyl-L-methionine + 2 e- + 2 H+ <=> Biotin + 2 L-Methionine + 2 5'-Deoxyadenosine (R01078, EC 2.8.1.6). Catalysed by biotin synthase: bioB (PX653_22005).

Pimeloyl-ACP biosynthesis, BioC-BioH pathway, malonyl-ACP => pimeloyl-ACP (module M00572, partly present):
Step 1: Malonyl-[acyl-carrier protein] => Malonyl-[acp] methyl ester. S-Adenosyl-L-methionine + Malonyl-[acyl-carrier protein] <=> S-Adenosyl-L-homocysteine + Malonyl-[acp] methyl ester (R09543, EC 2.1.1.197). Catalysed by malonyl-CoA O-methyltransferase: PX653_16120.
Step 2: Malonyl-[acp] methyl ester => 3-Ketoglutaryl-[acp] methyl ester. Malonyl-[acp] methyl ester + Malonyl-[acyl-carrier protein] <=> 3-Ketoglutaryl-[acp] methyl ester + CO2 + Acyl-carrier protein (R10115, EC 2.3.1.179). Catalysed by 3-oxoacyl-[acyl-carrier-protein] synthase II: fabF (PX653_03390).
Step 3: 3-Ketoglutaryl-[acp] methyl ester => 3-Hydroxyglutaryl-[acp] methyl ester. 3-Ketoglutaryl-[acp] methyl ester + NADPH + H+ <=> 3-Hydroxyglutaryl-[acp] methyl ester + NADP+ (R10116, EC 1.1.1.100). Catalysed by 3-oxoacyl-[acyl-carrier protein] reductase: fabG (PX653_03380), PX653_14545.
Step 4: 3-Hydroxyglutaryl-[acp] methyl ester => Enoylglutaryl-[acp] methyl ester. 3-Hydroxyglutaryl-[acp] methyl ester <=> Enoylglutaryl-[acp] methyl ester + H2O (R10117, EC 4.2.1.59). Catalysed by 3-hydroxyacyl-[acyl-carrier-protein] dehydratase: fabZ (PX653_05260).
Step 5: Enoylglutaryl-[acp] methyl ester => Glutaryl-[acp] methyl ester. Enoylglutaryl-[acp] methyl ester + NADPH + H+ <=> Glutaryl-[acp] methyl ester + NADP+ (R10118, EC 1.3.1.10). Catalysed by enoyl-[acyl-carrier protein] reductase I: fabI (PX653_11010).
Step 6: Glutaryl-[acp] methyl ester => 3-Ketopimeloyl-[acp] methyl ester. Glutaryl-[acp] methyl ester + Malonyl-[acyl-carrier protein] <=> 3-Ketopimeloyl-[acp] methyl ester + CO2 + Acyl-carrier protein (R10119, EC 2.3.1.179). Catalysed by 3-oxoacyl-[acyl-carrier-protein] synthase II: fabF.
Step 7: 3-Ketopimeloyl-[acp] methyl ester => 3-Hydroxypimeloyl-[acp] methyl ester. 3-Ketopimeloyl-[acp] methyl ester + NADPH + H+ <=> 3-Hydroxypimeloyl-[acp] methyl ester + NADP+ (R10120, EC 1.1.1.100). Catalysed by 3-oxoacyl-[acyl-carrier protein] reductase: fabG, PX653_14545.
Step 8: 3-Hydroxypimeloyl-[acp] methyl ester => Enoylpimeloyl-[acp] methyl ester. 3-Hydroxypimeloyl-[acp] methyl ester <=> Enoylpimeloyl-[acp] methyl ester + H2O (R10121, EC 4.2.1.59). Catalysed by 3-hydroxyacyl-[acyl-carrier-protein] dehydratase: fabZ.
Step 9: Enoylpimeloyl-[acp] methyl ester => Pimeloyl-[acyl-carrier protein] methyl ester. Enoylpimeloyl-[acp] methyl ester + NADPH + H+ <=> Pimeloyl-[acyl-carrier protein] methyl ester + NADP+ (R10122, EC 1.3.1.10). Catalysed by enoyl-[acyl-carrier protein] reductase I: fabI.
Step 10: Pimeloyl-[acyl-carrier protein] methyl ester => Pimeloyl-[acyl-carrier protein]. Reaction R09725. No gene is listed for this step.

Further reactions:
  8-Amino-7-(carboxyamino)nonanoate => Dethiobiotin. 8-Amino-7-(carboxyamino)nonanoate + ATP <=> Dethiobiotin + ADP + Orthophosphate (R12934, EC 6.3.3.3). Catalysed by dethiobiotin synthetase: bioD.
  Biotin => Biotinyl-5'-AMP. ATP + Biotin <=> Diphosphate + Biotinyl-5'-AMP (R01074, EC 6.3.4.15). Catalysed by BirA family transcriptional regulator, biotin operon repressor / biotin---[acetyl-CoA-carboxylase] ligase: PX653_16720.
  Biotinyl-5'-AMP => Holo-[carboxylase]. Biotinyl-5'-AMP + Apo-[carboxylase] <=> AMP + Holo-[carboxylase] (R05145, EC 6.3.4.15). Catalysed by BirA family transcriptional regulator, biotin operon repressor / biotin---[acetyl-CoA-carboxylase] ligase: PX653_16720.

Modules complete in this genome:
  Biotin biosynthesis, pimeloyl-ACP/CoA => biotin (M00123)
